Other types of O-glycan biosynthesis - Mycobacterium liflandii
KEGG pathway mli00514
Organism: Mycobacterium liflandii (Prokaryotes > Bacteria > Actinomycetota > Mycobacterium)
Projected from a reference pathway through KEGG orthologs, so not all of it need apply to this organism.
Class: Metabolism > Glycan biosynthesis and metabolism

O-linked glycosylation is the attachment of monosaccharides to the hydroxyl groups of amino acids, mostly serine and threonine, and is found in eukaryotes, archaea and bacteria. O-glycans exhibit diverse types of modifications where the innermost monosaccharide is N-acetylgalactosamine (map00512), mannose in mammals (map00515), and others (this map) including N-acetylglucosamine, fucose, glucose, galactose, mannose in yeast and arabinose in plants.

## Reactions
* Dolichyl phosphate D-mannose + [Protein]-L-serine <=> Dolichyl phosphate + G13027 (R07620, EC 2.4.1.109). Catalysed by dolichyl-phosphate-mannose-protein mannosyltransferase: MULP_04705.
